Fe-Mo cofactor biosynthesis in Desulfurispira natronophila

Class: Cofactor biosynthesis. Proteins placed by automatic annotation (unreviewed entries).

Other members. Genes: HNR37_000920 (A0A7W7Y404), HNR37_000926 (A0A7W8DGQ1)
